Integrated stress response (ISR) signaling pathway - Oceaniferula spumae
KEGG pathway osu04156
Organism: Oceaniferula spumae (Prokaryotes > Bacteria > Verrucomicrobiota > Oceaniferula)
Genes are placed on KEGG's reference pathway by orthology. The organism may not use every step.
Class: Cellular Processes > Cell growth and death

Genes
  NT6N_03290: molecular chaperone HtpG [K04079]
  NT6N_t00040: tRNA-Met [K14230]
  NT6N_t00200: tRNA-Met [K14230]
  NT6N_t00360: tRNA-Lys [K14230]
  NT6N_t00560: tRNA-Met [K14230]
  dnaK (NT6N_02270): (GenBank) chaperone protein DnaK [K04043]
  groL (NT6N_02290): (GenBank) 60 kDa chaperonin [K04077; EC 5.6.1.7]
